One subsystem of Path2Models BMID000000140786, a genome-scale metabolic model of Burkholderia phytofirmans (strain DSM 17436 / PsJN): 3 reactions and 1 gene.
The model assigns no subsystems; reactions are grouped by the KEGG pathway of their KEGG reaction, so a group may be only a fragment of its pathway. Arrows are two-way because the pipeline did not curate directions.

reaction | equation | compartment | EC | gene rule | PMID
D-Arginine:2-oxoglutarate aminotransferase | D-argininium(1+) + a 2-oxocarboxylate <=> 5-guanidino-2-oxopentanoate + a D-amino acid | intracellular | 2.6.1.21 | Bphyt_0499 | -
D-Ornithine:2-oxoglutarate aminotransferase | D-ornithinium(1+) + a 2-oxocarboxylate <=> 5-amino-2-oxopentanoic acid zwitterion + a D-amino acid | intracellular | 2.6.1.21 | Bphyt_0499 | -
D-Ornithine:oxygen oxidoreductase (deaminating) | NH4(+) + 5-amino-2-oxopentanoic acid zwitterion + hydrogen peroxide <=> D-ornithinium(1+) + H2O + dioxygen | intracellular | 1.4.3.3 | Bphyt_0499 | -

Subsystem: D-Arginine and D-ornithine metabolism